Proline biosynthesis in Hypericibacter adhaerens R5959

Genome GCF_008728835.1 (Alphaproteobacteria); 4 of 4 orthologous groups present.

- ProB, Glutamate 5-kinase (COG0263; EC 2.7.2.11): FRZ61_RS23015 (WP_151119936.1, 378 aa)
  L-glutamate + ATP = L-glutamyl 5-phosphate + ADP
- ProA, Gamma-glutamyl phosphate reductase (COG0014; EC 1.2.1.41): FRZ61_RS23020 (WP_151119937.1, 429 aa)
  L-glutamate 5-semialdehyde + phosphate + NADP(+) = L-glutamyl 5-phosphate + NADPH + H(+)
- ProC, Pyrroline-5-carboxylate reductase (COG0345; EC 1.5.1.2): FRZ61_RS04745 (WP_151115280.1, 272 aa)
  (1) L-proline + NAD(+) = (S)-1-pyrroline-5-carboxylate + NADH + 2 H(+). (2) L-proline + NADP(+) = (S)-1-pyrroline-5-carboxylate + NADPH + 2 H(+)
- OCDMu, Ornithine cyclodeaminase (COG2423; EC 4.3.1.12): FRZ61_RS06345 (WP_151115825.1, 310 aa), FRZ61_RS13055 (WP_151118140.1, 336 aa)
  L-ornithine = L-proline + NH4(+)
